ABC transporters - Marinobacter nanhaiticus
KEGG pathway mnk02010
Organism: Marinobacter nanhaiticus (Prokaryotes > Bacteria > other Gammaproteobacteria > Marinobacter)
The steps and any description are KEGG's general ones. This genome's genes are matched to them by orthology.
Only part of this genome's gene assignments is listed here.
Class: Environmental Information Processing > Membrane transport

Interactions and regulation (reference wiring, genes placed by orthology):
  Key: -> activation, -| inhibition, => induced expression, =| repressed expression, --- binding, -+- dissociation, ..> indirect effect, -/- lost interaction, ... state change.
  Sulfate/Thiosulfate is linked to the complex of cysT + RE428_12350 [cysP] (relation type not given)
  Orthophosphate is linked to the complex of pstA + pstC (relation type not given)
  L-Lysine/L-Arginine/L-Ornithine is linked to hisQ (relation type not given)
  L-Glutamine is linked to glnH (relation type not given)
  Orthophosphoric monoester is linked to the complex of phnC_1/phnC_2 + phnE_1/phnE_2 (relation type not given)
  L-Histidine is linked to hisQ (relation type not given)
  Molybdate is linked to modA (relation type not given)
  S-Methyl-L-cysteine is linked to RE428_34090 [yxeO] (relation type not given)
  Lipopolysaccharide is linked to the complex of lptB + lptG + lptF (relation type not given)
  Heme is linked to the complex of ccmA + ccmB (relation type not given)
  Maltose/Maltodextrin is linked to the complex of malK/ugpC_2 + malG + malF + malE_1/malE_2 (relation type not given)
  Betaine/Choline/L-Proline is linked to the complex of proW/choW + proX (relation type not given)
  Betaine/Choline/L-Proline is linked to the complex of RE428_38590 [opuBD] + RE428_38600 [opuC] (relation type not given)
  Galactose oligosaccharide/Cyclomaltodextrin/Maltodextrin is linked to malK/ugpC_2 (relation type not given)
  L-Valine/L-Leucine/L-Isoleucine is linked to the complex of RE428_02390 [livM]/RE428_38790 [livM] + RE428_04190 [livK]/RE428_13110 [livK]/RE428_40060 [livK] (relation type not given)
  Mannitol/D-Sorbitol is linked to malK/ugpC_2 (relation type not given)
  D-Methionine is linked to RE428_03120 [metN] (relation type not given)
  Urea is linked to the complex of urtE_1/urtE_2 + urtD_1/urtD_2 + urtC_1/urtC_2 + urtB_1/urtB_2 + urtA_1/urtA_2 (relation type not given)
  Oligopeptide is linked to the complex of oppF + oppC + oppB (relation type not given)
  alpha,alpha-Trehalose/Maltose is linked to malK/ugpC_2 (relation type not given)
  Phospholipid is linked to the complex of mlaF + mlaE + mlaC + mlaD (relation type not given)
  Fe(III)hydroxamate is linked to RE428_35800 [fhuC] (relation type not given)
  D-Glucose/D-Mannose is linked to RE428_30610 [gtsB] (relation type not given)
  Adenosine/Inosine/Uridine is linked to RE428_04590 [nupA] (relation type not given)
  Zinc cation is linked to the complex of znuC + znuB + znuA (relation type not given)
  L-Arabinose is linked to the complex of araG + araH (relation type not given)
  AI-2/D-Ribose/D-Xylose is linked to rbsC (relation type not given)
  Glycerol is linked to RE428_20640 [glpT] (relation type not given)

Genes:
  RE428_02390: branched-chain amino acid ABC transporter permease [K01998]
  RE428_38790: branched-chain amino acid ABC transporter permease [K01998]
  RE428_04190: ABC transporter substrate-binding protein [K01999]
  RE428_13110: ABC transporter substrate-binding protein [K01999]
  RE428_40060: branched-chain amino acid ABC transporter substrate-binding protein [K01999]
  proW (RE428_02110): glycine betaine/proline transport system permease protein [K02001]
  choW (RE428_46410): glycine betaine/proline transport system permease protein [K02001]
  proX (RE428_02100): glycine betaine/L-proline ABC transporter substrate-binding protein ProX [K02002]
  modA (RE428_04280): molybdate transport system substrate-binding protein [K02020]
  pstC (RE428_46030): phosphate transport system permease protein [K02037]
  pstA (RE428_46020): phosphate transport system permease protein [K02038]
  phnC_1 (RE428_05020): phosphonate transport system ATP-binding protein [K02041; EC 7.3.2.2]
  phnC_2 (RE428_24840): phosphonate transport system ATP-binding protein [K02041; EC 7.3.2.2]
  phnE_1 (RE428_05000): phosphonate transport system permease protein [K02042]
  phnE_2 (RE428_05010): phosphonate transport system permease protein [K02042]
  cysT (RE428_12360): sulfate/thiosulfate transport system permease protein [K02046]
  RE428_12350: sulfate ABC transporter substrate-binding protein [K02048]
  mlaF (RE428_17570): phospholipid/cholesterol/gamma-HCH transport system ATP-binding protein [K02065]
  mlaE (RE428_17580): phospholipid/cholesterol/gamma-HCH transport system permease protein [K02066]
  mlaD (RE428_17590): phospholipid/cholesterol/gamma-HCH transport system substrate-binding protein [K02067]
  RE428_03120: methionine ABC transporter ATP-binding protein [K02071]
  ccmA (RE428_29600): heme exporter protein A [K02193; EC 7.6.2.5]
  ccmB (RE428_29590): heme exporter protein B [K02194]
  RE428_38600: ABC transporter substrate-binding protein [K05845]
  RE428_38590: ABC transporter permease [K05846]
  RE428_35950: multidrug ABC transporter permease/ATP-binding protein [K06159]
  lptB (RE428_17510): lipopolysaccharide export system ATP-binding protein [K06861; EC 7.5.2.5]
  lptF (RE428_28500): lipopolysaccharide export system permease protein [K07091]
  mlaC (RE428_17600): phospholipid transport system substrate-binding protein [K07323]
  ftsX (RE428_47050): cell division transport system permease protein [K09811]
  ftsE (RE428_47060): cell division transport system ATP-binding protein [K09812]
  znuA (RE428_19740): zinc transport system substrate-binding protein [K09815]
  znuB (RE428_47400): zinc transport system permease protein [K09816]
  znuC (RE428_47390): zinc transport system ATP-binding protein [K09817; EC 7.2.2.20]
  hisQ (RE428_39770): histidine transport system permease protein [K10016]
  glnH (RE428_37570): glutamine transport system substrate-binding protein [K10036]
  malE_1 (RE428_20710): maltose/maltodextrin transport system substrate-binding protein [K10108]
  malE_2 (RE428_38290): maltose/maltodextrin transport system substrate-binding protein [K10108]
  malF (RE428_20720): maltose/maltodextrin transport system permease protein [K10109]
  malG (RE428_20730): maltose/maltodextrin transport system permease protein [K10110]
  malK (RE428_20750): multiple sugar transport system ATP-binding protein [K10111; EC 7.5.2.-]
  ugpC_2 (RE428_39020): multiple sugar transport system ATP-binding protein [K10111; EC 7.5.2.-]
  rbsC (RE428_42890): ribose transport system permease protein [K10440]
  araH (RE428_23600): L-arabinose transport system permease protein [K10538]
  araG (RE428_23590): L-arabinose transport system ATP-binding protein [K10539; EC 7.5.2.12]
  oppF (RE428_03920): oligopeptide transport system ATP-binding protein [K10823]
  RE428_35800: ATP-binding cassette domain-containing protein [K10829; EC 7.2.2.16]
  lptG (RE428_28490): lipopolysaccharide export system permease protein [K11720]
  urtA_1 (RE428_10210): urea transport system substrate-binding protein [K11959]
  urtA_2 (RE428_22400): urea transport system substrate-binding protein [K11959]
  urtB_1 (RE428_10220): urea transport system permease protein [K11960]
  urtB_2 (RE428_22410): urea transport system permease protein [K11960]
  urtC_1 (RE428_10230): urea transport system permease protein [K11961]
  urtC_2 (RE428_22420): urea transport system permease protein [K11961]
  urtD_1 (RE428_10240): urea transport system ATP-binding protein [K11962]
  urtD_2 (RE428_22430): urea transport system ATP-binding protein [K11962]
  urtE_1 (RE428_10250): urea transport system ATP-binding protein [K11963]
  urtE_2 (RE428_22440): urea transport system ATP-binding protein [K11963]
  oppB (RE428_03890): oligopeptide transport system permease protein [K15581]
  oppC (RE428_03900): oligopeptide transport system permease protein [K15582]
  cydC (RE428_25190): ATP-binding cassette, subfamily C, bacterial CydC [K16012]
  cydD (RE428_25180): ATP-binding cassette, subfamily C, bacterial CydD [K16013]
  RE428_34090: amino acid ABC transporter ATP-binding protein [K16963]
  RE428_30610: sugar ABC transporter permease [K17316]
  RE428_20640: ABC transporter ATP-binding protein [K17325]
  RE428_04590: ABC transporter ATP-binding protein [K23537]
